Organism: Metarhizium brunneum. Proteins placed by automatic annotation (unreviewed entries).

Sub-pathway: (S)-tetrahydrodipicolinate from L-aspartate
Step 2 of 4: aspartate-semialdehyde dehydrogenase (EC 1.2.1.11). Genes: G6M90_00g091820 (A0A7D5Z5J1)
  L-aspartate 4-semialdehyde + phosphate + NADP(+) = 4-phospho-L-aspartate + NADPH + H(+) [RHEA:24284]

Sub-pathway: LL-2,6-diaminopimelate from (S)-tetrahydrodipicolinate (succinylase route)
Step 3 of 3: succinyl-diaminopimelate desuccinylase (EC 3.5.1.18). Genes: ygeX (G6M90_00g090750, A0A7D5V1E8)
  N-succinyl-(2S,6S)-2,6-diaminopimelate + H2O = (2S,6S)-2,6-diaminopimelate + succinate [RHEA:22608]

Pathway: L-lysine biosynthesis via DAP pathway (amino-acid biosynthesis) in Metarhizium brunneum.
